Organism: Oryza sativa Japonica Group
Source: MapMan bin assignment (MapMan store resource 541)

Genes assigned to this bin (1):
- LOC4329560 (N-carbamoylputrescine amidase-like)

MapMan bin: Polyamine metabolism > putrescine biosynthesis > plastidial/nuclear pathway > N-carbamoylputrescine amidohydrolase
Identifier: 8.1.1.3
Parent bin: Polyamine metabolism > putrescine biosynthesis > plastidial/nuclear pathway
